Pathway: Amino sugar and nucleotide sugar metabolism - Pediococcus inopinatus
KEGG pathway pio00520
Organism: Pediococcus inopinatus (Prokaryotes > Bacteria > Bacilli > Pediococcus)
Derived from the reference map by orthology, which does not show that the pathway is active here.
Only part of this genome's gene assignments is listed here.
Class: Metabolism > Glycan biosynthesis and metabolism

UDP-GlcNAc biosynthesis, prokaryotes, Fru-6P => UDP-GlcNAc (module M00909, complete in this genome)
1. D-Fructose 6-phosphate => D-Glucosamine 6-phosphate. Reaction R00768.
2. D-Glucosamine 6-phosphate <=> alpha-D-Glucosamine 1-phosphate. Reaction R02060.
3. alpha-D-Glucosamine 1-phosphate => N-Acetyl-alpha-D-glucosamine 1-phosphate. Acetyl-CoA + alpha-D-Glucosamine 1-phosphate <=> CoA + N-Acetyl-alpha-D-glucosamine 1-phosphate (R05332, EC 2.3.1.157). Catalysed by bifunctional UDP-N-acetylglucosamine pyrophosphorylase / glucosamine-1-phosphate N-acetyltransferase: PI20285_00575.
4. N-Acetyl-alpha-D-glucosamine 1-phosphate => UDP-N-acetyl-alpha-D-glucosamine. UTP + N-Acetyl-alpha-D-glucosamine 1-phosphate <=> Diphosphate + UDP-N-acetyl-alpha-D-glucosamine (R00416, EC 2.7.7.23). Catalysed by bifunctional UDP-N-acetylglucosamine pyrophosphorylase / glucosamine-1-phosphate N-acetyltransferase: PI20285_00575.

Further reactions
* D-Glucose 1-phosphate <=> UDP-glucose. UTP + D-Glucose 1-phosphate <=> Diphosphate + UDP-glucose (R00289, EC 2.7.7.9). Catalysed by UTP--glucose-1-phosphate uridylyltransferase: PI20285_06965.
* D-Fructose 6-phosphate <=> D-Mannose 6-phosphate. D-Mannose 6-phosphate <=> D-Fructose 6-phosphate (R00772, EC 5.3.1.8). Catalysed by mannose-6-phosphate isomerase: PI20285_06555.
* alpha-D-Galactose => alpha-D-Galactose 1-phosphate. ATP + alpha-D-Galactose <=> ADP + alpha-D-Galactose 1-phosphate (R01092, EC 2.7.1.6). Catalysed by galactokinase: PI20285_00400.
* UDP-N-acetyl-alpha-D-glucosamine <=> UDP-N-acetyl-D-mannosamine (R00420, EC 5.1.3.14). Catalysed by UDP-N-acetylglucosamine 2-epimerase (non-hydrolysing): PI20285_02930.
* N-Acetyl-D-glucosamine => N-Acetyl-D-glucosamine 6-phosphate. Protein N(pi)-phospho-L-histidine + N-Acetyl-D-glucosamine <=> Protein histidine + N-Acetyl-D-glucosamine 6-phosphate (R05199, EC 2.7.1.193). Catalysed by sugar PTS system EIIA component: PI20285_00125, PI20285_00180, PI20285_09240; N-acetylglucosamine PTS system EIICBA or EIICB component: PI20285_10030.
* N-Acetylmuramate => N-Acetylmuramic acid 6-phosphate. N-Acetylmuramate + Protein N(pi)-phospho-L-histidine <=> N-Acetylmuramic acid 6-phosphate + Protein histidine (R08559, EC 2.7.1.192). Catalysed by sugar PTS system EIIA component: PI20285_00125, PI20285_00180, PI20285_09240.
* alpha-D-Glucose 6-phosphate <=> beta-D-Fructose 6-phosphate (R02740, EC 5.3.1.9). Catalysed by glucose-6-phosphate isomerase: pgi (PI20285_06625).
* alpha-D-Glucose 6-phosphate <=> D-Fructose 6-phosphate (R13199, EC 5.3.1.9). Catalysed by glucose-6-phosphate isomerase: pgi.
* D-Mannose => D-Mannose 6-phosphate. Protein N(pi)-phospho-L-histidine + D-Mannose <=> Protein histidine + D-Mannose 6-phosphate (R02630, EC 2.7.1.191). Catalysed by mannose PTS system EIIA component: PI20285_07365; mannose PTS system EIIAB component: PI20285_07390; mannose PTS system EIIC component: PI20285_07385, PI20285_08770; mannose PTS system EIID component: PI20285_07380, PI20285_08765.
* D-Fructose => D-Fructose 6-phosphate. ATP + D-Fructose <=> ADP + D-Fructose 6-phosphate (R00760, EC 2.7.1.4). Catalysed by fructokinase: PI20285_08485.
* D-Glucose => alpha-D-Glucose 6-phosphate. Protein N(pi)-phospho-L-histidine + D-Glucose <=> Protein histidine + alpha-D-Glucose 6-phosphate (R02738, EC 2.7.1.199). Catalysed by sugar PTS system EIIA component: PI20285_00125, PI20285_00180, PI20285_09240.
* N-Acetyl-D-galactosamine => N-Acetyl-D-galactosamine 6-phosphate. N-Acetyl-D-galactosamine + Protein N(pi)-phospho-L-histidine <=> N-Acetyl-D-galactosamine 6-phosphate + Protein histidine (R08366, EC 2.7.1.-). Catalysed by N-acetylgalactosamine PTS system EIIA component: PI20285_00150.
* D-Galactosamine => D-Galactosamine 6-phosphate. D-Galactosamine + Protein N(pi)-phospho-L-histidine <=> D-Galactosamine 6-phosphate + Protein histidine (R08367, EC 2.7.1.-). Catalysed by N-acetylgalactosamine PTS system EIIA component: PI20285_00150; galactosamine PTS system EIIB component: PI20285_00135, PI20285_08785; galactosamine PTS system EIID component: PI20285_00145.

Modules complete in this genome
* UDP-Glc biosynthesis, Glc => UDP-Glc (M00549)
* UDP-Gal biosynthesis, Gal => UDP-Gal (M00554)
* UDP-GlcNAc biosynthesis, prokaryotes, Fru-6P => UDP-GlcNAc (M00909)
* UDP-MurNAc biosynthesis, Fru-6P => UDP-MurNAc (M00995)
